MapMan bin: Nutrient uptake > nitrogen assimilation > aspartate aminotransferase
Species: Galdieria sulphuraria
Database: MapMan bin assignment (Mercator4 X4, Ensembl Plants 39)
Identifier: 25.1.7
Parent bin: Nutrient uptake > nitrogen assimilation

Genes assigned to this bin (2):
- Gasu_31800 (aspartate aminotransferase)
- Gasu_38180 (aspartate aminotransferase)
